A KEGG organism pathway
Organism: Sphingomonas sp. KC8 (Prokaryotes > Bacteria > Alphaproteobacteria > Sphingomonas)
Projected from a reference pathway through KEGG orthologs, so not all of it need apply to this organism.

[Reactions]
  1-Hydroxymethylnaphthalene => 1-Naphthaldehyde. 1-Hydroxymethylnaphthalene + NAD+ <=> 1-Naphthaldehyde + NADH + H+ (R06917, EC 1.1.1.1). Catalysed by S-(hydroxymethyl)glutathione dehydrogenase / alcohol dehydrogenase: KC8_00680, KC8_19855; alcohol dehydrogenase, propanol-preferring: KC8_13900.
  (2-Naphthyl)methanol => 2-Naphthaldehyde. (2-Naphthyl)methanol + NAD+ <=> 2-Naphthaldehyde + NADH + H+ (R06927, EC 1.1.1.1). Catalysed by S-(hydroxymethyl)glutathione dehydrogenase / alcohol dehydrogenase: KC8_00680, KC8_19855; alcohol dehydrogenase, propanol-preferring: KC8_13900.

This pathway is Naphthalene degradation - Sphingomonas sp. KC8.
KEGG pathway spkc00626
Class: Metabolism > Xenobiotics biodegradation and metabolism
